Carbohydrate-active enzymes of one genome, by CAZy family (locus or protein name [GenBank protein]).
Glycoside Hydrolases (GH) in 41 proteins; GlycosylTransferases (GT) in 45 proteins; Polysaccharide Lyases (PL) in 2 proteins; Carbohydrate Esterases (CE) in 6 proteins; Carbohydrate-Binding Modules (CBM) in 17 proteins

GH3 (1): AM592_18960 [ALC83396.1]
GH4 (3): AM592_12960 [ALC82390.1]; AM592_17075 [ALC83092.1]; AM592_20925 [ALC83709.1]
GH13 (6): AM592_15775 [ALC82883.1]; AM592_20215 [ALC83595.1]; AM592_00870 [ALC80312.1]; AM592_00025 [ALC80164.1]; AM592_20000 [ALC83559.1]; AM592_16485 [ALC82995.1]
GH18 (1): AM592_06355 [ALC81256.1]
GH23 (2): AM592_03430 [ALC80746.1]; AM592_06575 [ALC81292.1]
GH25 (1): AM592_22460 [ALC83948.1]
GH27+CBM61+CBM61+GH27+CBM35+CBM61+GH31 (1): AM592_18810 [ALC83375.1]
GH29 (1): AM592_22430 (fragment) [ALC83944.1]
GH31 (2): AM592_00685 [ALC80278.1]; AM592_03780 [ALC80801.1]
GH32 (5): AM592_01845 [ALC80464.1]; AM592_19935 [ALC83549.1]; AM592_00290 [ALC84035.1]; AM592_01850 [ALC80465.1]; AM592_17195 [ALC83114.1]
GH32+CBM66 (1): AM592_17345 [ALC84299.1]
GH32+CBM66+CBM66+CBM38+GH32+CBM66 (1): AM592_17325 [ALC83133.1]
GH36 (1): AM592_19560 [ALC83491.1]
GH38 (1): AM592_16265 [ALC82961.1]
GH39 (2): AM592_14555 [ALC82660.1]; AM592_07775 [ALC81506.1]
GH66 (2): AM592_19615 [ALC84326.1]; AM592_03775 [ALC80800.1]
GH68 (3): AM592_19415 [ALC83466.1]; AM592_19410 [ALC83465.1]; AM592_00325 [ALC84037.1]
GH167 (1): AM592_07780 [ALC81507.1]
GH171 (1): AM592_18955 [ALC84316.1]
GT1 (2): AM592_07900 [ALC81527.1]; AM592_00295 [ALC80209.1]
GT2 (13): AM592_14165 [ALC82592.1]; AM592_02430 [ALC80564.1]; AM592_10125 [ALC84190.1]; AM592_10130 [ALC81923.1]; AM592_13000 [ALC82397.1]; AM592_13660 [ALC82511.1]; AM592_14330 [ALC82621.1]; AM592_03695 [ALC84085.1]; AM592_01375 [ALC84053.1]; AM592_08375 [ALC81617.1]; AM592_15305 [ALC82798.1]; AM592_13830 [ALC82539.1]; AM592_13760 [ALC82528.1]
GT4 (15): AM592_13765 [ALC82529.1]; AM592_11055 [ALC82086.1]; AM592_14515 [ALC82654.1]; AM592_14520 [ALC84257.1]; AM592_02440 [ALC80565.1]; AM592_00445 [ALC80236.1]; AM592_11475 [ALC84214.1]; AM592_07140 [ALC81393.1]; AM592_13770 [ALC82530.1]; AM592_13685 [ALC82515.1]; AM592_14525 [ALC82655.1]; AM592_14425 [ALC82638.1]; AM592_14420 [ALC82637.1]; AM592_11485 [ALC82137.1]; AM592_11500 [ALC82140.1]
GT5 (1): AM592_11235 [ALC82118.1]
GT8 (1): AM592_21210 [ALC83755.1]
GT26 (1): AM592_13795 [ALC82534.1]
GT28 (3): AM592_04715 [ALC80967.1]; AM592_06905 [ALC81354.1]; AM592_03480 [ALC80755.1]
GT35 (1): AM592_11230 [ALC82117.1]
GT51 (3): AM592_02780 [ALC80626.1]; AM592_15180 [ALC82776.1]; AM592_11825 [ALC84218.1]
GT119 (3): AM592_15360 [ALC82809.1]; AM592_04710 [ALC80966.1]; AM592_04545 [ALC80936.1]
GTnc (2): AM592_20715 [ALC83673.1]; AM592_14510 [ALC82653.1]
PL8 (1): AM592_01170 [ALC80364.1]
PL9 (1): AM592_12575 [ALC82323.1]
CE4 (5): AM592_18855 [ALC84314.1]; AM592_00105 [ALC84033.1]; AM592_05445 [ALC84119.1]; AM592_10120 [ALC81922.1]; AM592_02525 [ALC80580.1]
CE9 (1): AM592_13190 [ALC82431.1]
CBM34+GH13 (1): AM592_03145 [ALC80694.1]
CBM48+GH13 (1): AM592_11250 [ALC82120.1]
CBM50 (3): AM592_09790 [ALC81862.1]; AM592_17585 [ALC84305.1]; AM592_09645 [ALC81836.1]
CBM50+CBM50 (3): AM592_02235 [ALC80531.1]; AM592_07440 [ALC84146.1]; AM592_06595 [ALC81296.1]
CBM50+CBM50+CBM50+CBM50 (1): AM592_06670 [ALC81311.1]
CBM50+CBM50+GH18 (1): AM592_17955 [ALC83230.1]
CBM68+CBM48+GH13 (1): AM592_10900 [ALC82056.1]

Together, these records describe Bacillus gobiensis FJAT-4402.